TRNA-queuosine biosynthesis in Idiomarina fontislapidosi

Class: tRNA modification. Proteins placed by automatic annotation (unreviewed entries).

Member: preQ1 synthase (EC 1.7.1.13). Genes: queF (CWE25_01665, A0A432YBT5)
  7-aminomethyl-7-carbaguanine + 2 NADP(+) = 7-cyano-7-carbaguanine + 2 NADPH + 3 H(+) [RHEA:13409]
Member: tRNA-guanosine(34) preQ1 transglycosylase (EC 2.4.2.29). Genes: tgt (CWE25_05790, A0A432Y8T3)
  7-aminomethyl-7-carbaguanine + guanosine(34) in tRNA = 7-aminomethyl-7-carbaguanosine(34) in tRNA + guanine [RHEA:24104]
Member: S-adenosylmethionine:tRNA ribosyltransferase-isomerase (EC 2.4.99.17). Genes: queA (CWE25_05785, A0A432Y8G3)
  7-aminomethyl-7-carbaguanosine(34) in tRNA + S-adenosyl-L-methionine = epoxyqueuosine(34) in tRNA + adenine + L-methionine + 2 H(+) [RHEA:32155]
Member: epoxyqueuosine reductase (EC 1.17.99.6). Genes: queG (CWE25_10085, A0A432XU02), queH (CWE25_00145, A0A432YAT2)
  epoxyqueuosine(34) in tRNA + AH2 = queuosine(34) in tRNA + A + H2O [RHEA:32159]
